Organism: Brachypodium distachyon
Source: MapMan bin assignment (PLAZA 5.0)

Genes assigned to this bin (2):
- Bradi3g32555
- LOC100834847 (arsenate reductase 2.2)

MapMan bin: External stimuli response > toxic compounds > arsenic > arsenate reductase (ACR2)
Identifier: 26.7.2.1
Parent bin: External stimuli response > toxic compounds > arsenic
